MapMan bin: Cell wall organisation > cell wall proteins > hydroxyproline-rich glycoprotein activities > arabinogalactan-protein activities
Species: Solanum lycopersicum
Database: MapMan bin assignment (MapMan store resource 539)
Identifier: 21.4.1.1
Parent bin: Cell wall organisation > cell wall proteins > hydroxyproline-rich glycoprotein activities
Child terms with annotated genes: Cell wall organisation > cell wall proteins > hydroxyproline-rich glycoprotein activities > arabinogalactan-protein activities > classical arabinogalactan protein (8); Cell wall organisation > cell wall proteins > hydroxyproline-rich glycoprotein activities > arabinogalactan-protein activities > lysine-rich arabinogalactan protein (1); Cell wall organisation > cell wall proteins > hydroxyproline-rich glycoprotein activities > arabinogalactan-protein activities > Fasciclin-type arabinogalactan protein (FLA) (18); Cell wall organisation > cell wall proteins > hydroxyproline-rich glycoprotein activities > arabinogalactan-protein activities > Xylogen-type arabinogalactan protein (XYP/XYLP) (16); Cell wall organisation > cell wall proteins > hydroxyproline-rich glycoprotein activities > arabinogalactan-protein activities > arabinogalactan protein glycosylation (7)

Cell wall organisation > cell wall proteins > hydroxyproline-rich glycoprotein activities > arabinogalactan-protein activities > classical arabinogalactan protein (8):
- LOC101246031 (classical arabinogalactan protein 5)
- LOC101246605 (classical arabinogalactan protein 5-like)
- LOC101257531 (arabinogalactan protein 1)
- LOC101265917 (classical arabinogalactan protein 5)
- Solyc01g091530
- Solyc04g074167
- Solyc06g016790
- Solyc09g074450

Cell wall organisation > cell wall proteins > hydroxyproline-rich glycoprotein activities > arabinogalactan-protein activities > lysine-rich arabinogalactan protein (1):
Solyc02g092790

Cell wall organisation > cell wall proteins > hydroxyproline-rich glycoprotein activities > arabinogalactan-protein activities > Fasciclin-type arabinogalactan protein (FLA) (18):
LOC101264822 LOC101244241 LOC101254060 LOC101265484 LOC101261419 Solyc12g015690 Solyc08g006295 LOC101244600 LOC101256014 Solyc12g006110 LOC101255812 LOC101260248 LOC101249754 LOC101253918 LOC101252377 Solyc01g091530 LOC101249482 Solyc07g048090

Cell wall organisation > cell wall proteins > hydroxyproline-rich glycoprotein activities > arabinogalactan-protein activities > Xylogen-type arabinogalactan protein (XYP/XYLP) (16):
- LOC101254307 (non-specific lipid transfer protein GPI-anchored 5-like)
- LOC101261742 (non-specific lipid transfer protein GPI-anchored 5)
- LOC101268404 (non-specific lipid transfer protein GPI-anchored 14-like)
- Solyc11g072030
- LOC101251386 (non-specific lipid transfer protein GPI-anchored 21-like)
- LOC101248516 (non-specific lipid transfer protein GPI-anchored 5)
- LOC101244718 (non-specific lipid-transfer protein)
- LOC101251991 (non-specific lipid transfer protein GPI-anchored 5-like)
- Solyc01g073680
- Solyc01g005985
- LOC101259446 (non-specific lipid transfer protein GPI-anchored 5-like)
- LOC101260862 (uncharacterized LOC101260862)
- LOC101268192 (non-specific lipid transfer protein GPI-anchored 12)
- LOC101261449 (non-specific lipid transfer protein GPI-anchored 5)
- Solyc09g082270
- LOC101254762 (non-specific lipid transfer protein GPI-anchored 5-like)

Cell wall organisation > cell wall proteins > hydroxyproline-rich glycoprotein activities > arabinogalactan-protein activities > arabinogalactan protein glycosylation (7):
- LOC101250361 (hydroxyproline O-galactosyltransferase GALT2)
- LOC101247727 (hydroxyproline O-galactosyltransferase GALT6)
- LOC101264614 (hydroxyproline O-galactosyltransferase GALT6)
- Solyc05g006680
- LOC543789 (beta 1,3-glycosyltransferase-like protein I)
- LOC101267025 (hydroxyproline O-galactosyltransferase GALT3)
- LOC101264448 (hydroxyproline O-galactosyltransferase HPGT3)
